Organism: Bos taurus

Reactions catalysed:
Cholesterol + AH2 + Oxygen => 25-Hydroxycholesterol + A + Water

Enzyme or complex: Cholesterol 25-hydroxylase (CH25H, UniProt Q0P599)